Carbon fixation in photosynthetic organisms - Bacillus halotolerans
KEGG pathway bht00710
Organism: Bacillus halotolerans (Prokaryotes > Bacteria > Bacilli > Bacillus)
Genes are placed on KEGG's reference pathway by orthology. The organism may not use every step.
Only part of this genome's gene assignments is listed here.
Class: Metabolism > Energy metabolism

[Reductive pentose phosphate cycle (Calvin cycle) (module M00165, partly present)]
1. CO2 + D-Ribulose 1,5-bisphosphate => 3-Phospho-D-glycerate. Reaction R00024.
2. 3-Phospho-D-glycerate => 3-Phospho-D-glyceroyl phosphate. ATP + 3-Phospho-D-glycerate <=> ADP + 3-Phospho-D-glyceroyl phosphate (R01512, EC 2.7.2.3). Catalysed by phosphoglycerate kinase: pgk (DIC78_14095).
3. 3-Phospho-D-glyceroyl phosphate => D-Glyceraldehyde 3-phosphate. D-Glyceraldehyde 3-phosphate + Orthophosphate + NAD+ <=> 3-Phospho-D-glyceroyl phosphate + NADH + H+ (R01061, EC 1.2.1.12, 1.2.1.59). Catalysed by glyceraldehyde 3-phosphate dehydrogenase (phosphorylating): gap (DIC78_14090); glyceraldehyde-3-phosphate dehydrogenase (NAD(P)+) (phosphorylating): DIC78_17095. Alternatively: D-Glyceraldehyde 3-phosphate + Orthophosphate + NADP+ <=> 3-Phospho-D-glyceroyl phosphate + NADPH + H+ (R01063, EC 1.2.1.59). Catalysed by glyceraldehyde-3-phosphate dehydrogenase (NAD(P)+) (phosphorylating): DIC78_17095.
4. D-Glyceraldehyde 3-phosphate <=> Glycerone phosphate (R01015, EC 5.3.1.1). Catalysed by triosephosphate isomerase (TIM): DIC78_14100.
5. D-Glyceraldehyde 3-phosphate + Glycerone phosphate => D-Fructose 1,6-bisphosphate. D-Fructose 1,6-bisphosphate <=> Glycerone phosphate + D-Glyceraldehyde 3-phosphate (R01068, EC 4.1.2.13). Catalysed by fructose-bisphosphate aldolase, class II: DIC78_12425.
6. D-Fructose 1,6-bisphosphate => D-Fructose 6-phosphate. D-Fructose 1,6-bisphosphate + H2O <=> D-Fructose 6-phosphate + Orthophosphate (R00762, EC 3.1.3.11). Catalysed by fructose-1,6-bisphosphatase II: glpX (DIC78_12440); fructose-1,6-bisphosphatase III: DIC78_10850.
7. D-Fructose 6-phosphate + D-Glyceraldehyde 3-phosphate <=> D-Erythrose 4-phosphate + D-Xylulose 5-phosphate (R01067, EC 2.2.1.1). Catalysed by transketolase: tkt (DIC78_00245).
8. D-Erythrose 4-phosphate + Glycerone phosphate => Sedoheptulose 1,7-bisphosphate. Sedoheptulose 1,7-bisphosphate <=> Glycerone phosphate + D-Erythrose 4-phosphate (R01829, EC 4.1.2.13). Catalysed by fructose-bisphosphate aldolase, class II: DIC78_12425.
9. From the product of step 7: D-Erythrose 4-phosphate + D-Fructose 6-phosphate => Sedoheptulose 7-phosphate + D-Glyceraldehyde 3-phosphate. Sedoheptulose 7-phosphate + D-Glyceraldehyde 3-phosphate <=> D-Erythrose 4-phosphate + D-Fructose 6-phosphate (R08575, EC 2.2.1.2). Catalysed by transaldolase: fsa (DIC78_12430).
10. From the product of step 8: Sedoheptulose 1,7-bisphosphate => Sedoheptulose 7-phosphate. Reaction R01845.
11. Sedoheptulose 7-phosphate + D-Glyceraldehyde 3-phosphate <=> D-Ribose 5-phosphate + D-Xylulose 5-phosphate (R01641, EC 2.2.1.1). Catalysed by transketolase: tkt.
12. D-Ribose 5-phosphate <=> D-Ribulose 5-phosphate (R01056, EC 5.3.1.6). Catalysed by ribose 5-phosphate isomerase B: rpiB (DIC78_12525).
13. From the product of step 11: D-Xylulose 5-phosphate => D-Ribulose 5-phosphate. Reaction R01529.
14. D-Ribulose 5-phosphate => D-Ribulose 1,5-bisphosphate. Reaction R01523.

[Further reactions]
- Oxaloacetate => (S)-Malate. (S)-Malate + NAD+ <=> Oxaloacetate + NADH + H+ (R00342, EC 1.1.1.37). Catalysed by malate dehydrogenase: mdh (DIC78_17045).
- Oxaloacetate => Phosphoenolpyruvate. ATP + Oxaloacetate <=> ADP + Phosphoenolpyruvate + CO2 (R00341, EC 4.1.1.49). Catalysed by phosphoenolpyruvate carboxykinase (ATP): pckA (DIC78_16320).
